Thiamine metabolism - Blautia pseudococcoides
KEGG pathway byl00730
Organism: Blautia pseudococcoides (Prokaryotes > Bacteria > Clostridia > Blautia)
The steps and any description are KEGG's general ones. This genome's genes are matched to them by orthology.
Class: Metabolism > Metabolism of cofactors and vitamins

## Thiamine biosynthesis, prokaryotes, AIR (+ DXP/tyrosine) => TMP/TPP (module M00127, partly present)
Step 1: Sulfur-carrier protein => Adenylyl-[sulfur-carrier protein]. Sulfur-carrier protein + ATP <=> Adenylyl-[sulfur-carrier protein] + Diphosphate (R07459, EC 2.7.7.73). Catalysed by sulfur carrier protein ThiS adenylyltransferase: A4V09_20940.
Step 2: Adenylyl-[sulfur-carrier protein] => Thiocarboxy-[sulfur-carrier protein]. [Enzyme]-S-sulfanylcysteine + Adenylyl-[sulfur-carrier protein] + Reduced acceptor <=> AMP + Thiocarboxy-[sulfur-carrier protein] + [Enzyme]-cysteine + Acceptor (R07461, EC 2.8.1.4). Catalysed by tRNA uracil 4-sulfurtransferase: A4V09_15065.
Step 3: New starting compound: L-Tyrosine => Iminoglycine. L-Tyrosine + S-Adenosyl-L-methionine + Reduced acceptor <=> Iminoglycine + 4-Cresol + 5'-Deoxyadenosine + L-Methionine + Acceptor (R10246, EC 4.1.99.19). Catalysed by 2-iminoacetate synthase: A4V09_04190, A4V09_20930.
Step 4: 1-Deoxy-D-xylulose 5-phosphate + Iminoglycine + Thiocarboxy-[sulfur-carrier protein] => 2-[(2R,5Z)-2-Carboxy-4-methylthiazol-5(2H)-ylidene]ethyl phosphate. 1-Deoxy-D-xylulose 5-phosphate + Iminoglycine + Thiocarboxy-[sulfur-carrier protein] <=> 2-[(2R,5Z)-2-Carboxy-4-methylthiazol-5(2H)-ylidene]ethyl phosphate + Sulfur-carrier protein + 2 H2O (R10247, EC 2.8.1.10). Catalysed by thiazole synthase: A4V09_20935.
Step 5: 2-[(2R,5Z)-2-Carboxy-4-methylthiazol-5(2H)-ylidene]ethyl phosphate => 2-(2-Carboxy-4-methylthiazol-5-yl)ethyl phosphate. Reaction R09977. No gene is listed for this step.
Step 6: New starting compound: Aminoimidazole ribotide => 4-Amino-2-methyl-5-(phosphooxymethyl)pyrimidine. Aminoimidazole ribotide + S-Adenosyl-L-methionine <=> 4-Amino-2-methyl-5-(phosphooxymethyl)pyrimidine + 5'-Deoxyadenosine + L-Methionine + Formate + CO (R03472, EC 4.1.99.17). Catalysed by phosphomethylpyrimidine synthase: A4V09_20950.
Step 7: 4-Amino-2-methyl-5-(phosphooxymethyl)pyrimidine => 4-Amino-5-hydroxymethyl-2-methylpyrimidine diphosphate. ATP + 4-Amino-2-methyl-5-(phosphooxymethyl)pyrimidine <=> ADP + 4-Amino-5-hydroxymethyl-2-methylpyrimidine diphosphate (R04509, EC 2.7.4.7). Catalysed by hydroxymethylpyrimidine/phosphomethylpyrimidine kinase: A4V09_09060.
Step 8: 4-Amino-5-hydroxymethyl-2-methylpyrimidine diphosphate + 2-(2-Carboxy-4-methylthiazol-5-yl)ethyl phosphate => Thiamin monophosphate. 4-Amino-5-hydroxymethyl-2-methylpyrimidine diphosphate + 2-(2-Carboxy-4-methylthiazol-5-yl)ethyl phosphate <=> Thiamin monophosphate + Diphosphate + CO2 (R10712, EC 2.5.1.3). Catalysed by thiamine-phosphate pyrophosphorylase: A4V09_09070, A4V09_20925.
Step 9: Thiamin monophosphate => Thiamin diphosphate. Reaction R00617. No gene is listed for this step.

## Thiamine salvage pathway, HMP/HET => TMP (module M00899, partly present)
Step 1: 5-(2-Hydroxyethyl)-4-methylthiazole => 4-Methyl-5-(2-phosphooxyethyl)thiazole. Reaction R04448. No gene is listed for this step.
Step 2: New starting compound: 4-Amino-5-hydroxymethyl-2-methylpyrimidine => 4-Amino-2-methyl-5-(phosphooxymethyl)pyrimidine. ATP + 4-Amino-5-hydroxymethyl-2-methylpyrimidine <=> ADP + 4-Amino-2-methyl-5-(phosphooxymethyl)pyrimidine (R03471, EC 2.7.1.49). Catalysed by hydroxymethylpyrimidine/phosphomethylpyrimidine kinase: A4V09_09060.
Step 3: 4-Amino-2-methyl-5-(phosphooxymethyl)pyrimidine => 4-Amino-5-hydroxymethyl-2-methylpyrimidine diphosphate. Reaction R04509 (A4V09_09060), as in step 7 of module M00127.
Step 4: 4-Amino-5-hydroxymethyl-2-methylpyrimidine diphosphate + 4-Methyl-5-(2-phosphooxyethyl)thiazole => Thiamin monophosphate. 4-Amino-5-hydroxymethyl-2-methylpyrimidine diphosphate + 4-Methyl-5-(2-phosphooxyethyl)thiazole <=> Diphosphate + Thiamin monophosphate (R03223, EC 2.5.1.3). Catalysed by thiamine-phosphate pyrophosphorylase: A4V09_09070, A4V09_20925.

## Further reactions
Thiamin monophosphate => Thiamine. Thiamin monophosphate + H2O <=> Thiamine + Orthophosphate (R02135, EC 3.1.3.100). Catalysed by ribosome biogenesis GTPase / thiamine phosphate phosphatase: A4V09_02625.
Thiamine => Thiamin diphosphate. ATP + Thiamine <=> AMP + Thiamin diphosphate (R00619, EC 2.7.6.2). Catalysed by thiamine pyrophosphokinase: A4V09_02635.
Thiamin diphosphate => Thiamin monophosphate. Thiamin diphosphate + H2O <=> Thiamin monophosphate + Orthophosphate (R00615, EC 3.6.1.-). Catalysed by ribosome biogenesis GTPase / thiamine phosphate phosphatase: A4V09_02625.
Thiamin diphosphate => Thiamin triphosphate. Thiamin diphosphate + ADP <=> Thiamin triphosphate + AMP (R11319, EC 2.7.4.3). Catalysed by adenylate kinase: A4V09_15490.
D-Glyceraldehyde 3-phosphate + Pyruvate => 1-Deoxy-D-xylulose 5-phosphate. Pyruvate + D-Glyceraldehyde 3-phosphate <=> 1-Deoxy-D-xylulose 5-phosphate + CO2 (R05636, EC 2.2.1.7). Catalysed by 1-deoxy-D-xylulose-5-phosphate synthase: A4V09_03775.
[Enzyme]-cysteine + L-Cysteine => [Enzyme]-S-sulfanylcysteine. [Enzyme]-cysteine + L-Cysteine <=> [Enzyme]-S-sulfanylcysteine + L-Alanine (R07460, EC 2.8.1.7). Catalysed by cysteine desulfurase: A4V09_03910, A4V09_15070.
